L-cysteine biosynthesis in Streptomyces antioxidans

Class: Amino-acid biosynthesis. Proteins placed by automatic annotation (unreviewed entries).

Sub-pathway: L-cysteine from L-homocysteine and L-serine
Step 1 of 2: cystathionine beta-synthase (EC 4.2.1.22). Genes: VT50_0221820 (A0A1V4D1P7)
  L-homocysteine + L-serine = L,L-cystathionine + H2O [RHEA:10112]
